UDP-alpha-D-glucuronate biosynthesis in Duganella alba

Class: Nucleotide-sugar biosynthesis. Proteins placed by automatic annotation (unreviewed entries).

Sub-pathway: UDP-alpha-D-glucuronate from UDP-alpha-D-glucose
Step 1 of 1: UDP-glucose 6-dehydrogenase (EC 1.1.1.22). Genes: GJ697_26745 (A0A6L5QQ09), GJ697_24515 (A0A6L5QQ60)
  UDP-alpha-D-glucose + 2 NAD(+) + H2O = UDP-alpha-D-glucuronate + 2 NADH + 3 H(+) [RHEA:23596]
